# Adenosine receptor A2a (Adora2a, UniProt Q2NLC1)

Organism: Mus musculus

## Transport
Adenosine: Extracellular Space => Cytosol; transporter in Cell Membrane

## Reactions it takes part in
Adenosine receptor A2a + Guanosine triphosphate => Adenosine receptor A2a + Guanosine diphosphate + Guanine nucleotide-binding protein gamma-beta + Guanine nucleotide-binding protein alpha; catalysed by Guanine nucleotide-binding protein alpha-beta-gamma

## Function
Receptor for adenosine. The activity of this receptor is mediated by G proteins which activate adenylyl cyclase.